Lactobacillus hammesii DSM 16381 (Tjmoutinho/Lactobacillus): Glycerophospholipid metabolism
Organism: Levilactobacillus hammesii DSM 16381
9 reactions and 10 genes.
The model file names no subsystems; reactions are grouped by the subsystem or pathway that their identifiers have in BiGG, VMH, KEGG or MetaCyc, so a group may be only a fragment of its pathway.

reaction | equation | compartment | EC | gene rule | PMID
rxn02026_c: Serine-phosphoethanolamine ethanolaminephosphohydrolase | H2O + Serine phosphoethanolamine <-> L-Serine + H+ + Phosphoethanolamine | cytosol | 3.1.4.13 | 1423753_._3_._peg_._2015 | -
rxn01479_c: CTP:ethanolamine-phosphate cytidylyltransferase | CTP + Phosphoethanolamine <-> PPi + CDPethanolamine | cytosol | 2.7.7.14 | 1423753_._3_._peg_._1665 | -
rxn00758_c: sn-Glycero-3-phosphocholine glycerophosphohydrolase | H2O + Glycerophosphocholine -> H+ + Glycerol-3-phosphate + Choline | cytosol | 3.1.4.2, 3.1.4.46 | 1423753_._3_._peg_._1623 or 1423753_._3_._peg_._1960 or 1423753_._3_._peg_._2618 or 1423753_._3_._peg_._906 | -
rxn00612_c: sn-Glycerol-3-phosphate:NADP+ 2-oxidoreductase | NADP + Glycerol-3-phosphate <-> NADPH + H+ + Glycerone-phosphate | cytosol | 1.1.1.94 | 1423753_._3_._peg_._2493 or 1423753_._3_._peg_._2493 | -
rxn00611_c: sn-Glycerol-3-phosphate:NAD+ 2-oxidoreductase | NAD + Glycerol-3-phosphate <-> NADH + H+ + Glycerone-phosphate | cytosol | 1.1.1.8, 1.1.1.94 | 1423753_._3_._peg_._2493 or 1423753_._3_._peg_._2493 | -
rxn01073_c: sn-Glycero-3-phosphoethanolamine glycerophosphohydrolase | H2O + Glycerophosphoethanolamine <-> H+ + Glycerol-3-phosphate + Aminoethanol | cytosol | 3.1.4.2, 3.1.4.46 | 1423753_._3_._peg_._1623 or 1423753_._3_._peg_._1960 or 1423753_._3_._peg_._2618 or 1423753_._3_._peg_._906 | -
rxn00621_c: CTP:sn-glycerol-3-phosphate cytidylyltransferase | CTP + Glycerol-3-phosphate <-> PPi + CDPglycerol | cytosol | 2.7.7.39 | 1423753_._3_._peg_._150 | -
rxn00539_c: ethanolamine ammonia-lyase (acetaldehyde-forming) | Aminoethanol <-> NH3 + Acetaldehyde | cytosol | 4.3.1.7 | 1423753_._3_._peg_._473 | -
rxn00751_c: ATP:choline phosphotransferase | ATP + Choline <-> ADP + H+ + Phosphocholine | cytosol | 2.7.1.32 | 1423753_._3_._peg_._2117 | -